# Thiamine metabolism - Hipposideros armiger (great roundleaf bat)
KEGG pathway hai00730
Organism: Hipposideros armiger (great roundleaf bat) (Eukaryotes > Animals > Mammals > Chiroptera)
Genes are placed on KEGG's reference pathway by orthology. The organism may not use every step.
Class: Metabolism > Metabolism of cofactors and vitamins

## Reactions
* Thiamin monophosphate => Thiamine. Thiamin monophosphate + H2O <=> Thiamine + Orthophosphate (R02135, EC 3.1.3.1, 3.1.3.2). Catalysed by alkaline phosphatase: ALPI (109373988), ALPL (109396748); low molecular weight phosphotyrosine protein phosphatase: ACP1 (109384726).
* Thiamine => Thiamin diphosphate. ATP + Thiamine <=> AMP + Thiamin diphosphate (R00619, EC 2.7.6.2). Catalysed by thiamine pyrophosphokinase: 109374472.
* Thiamin diphosphate => Thiamin monophosphate. Thiamin diphosphate + H2O <=> Thiamin monophosphate + Orthophosphate (R00615, EC 3.6.1.15). Catalysed by nucleoside-triphosphatase: NTPCR (109387742).
* Thiamin triphosphate => Thiamin diphosphate. Thiamin triphosphate + H2O <=> Thiamin diphosphate + Orthophosphate (R00618, EC 3.6.1.28). Catalysed by thiamine-triphosphatase: THTPA (109393637).
* Thiamin diphosphate => Thiamin triphosphate. Thiamin diphosphate + ADP <=> Thiamin triphosphate + AMP (R11319, EC 2.7.4.3). Catalysed by adenylate kinase: AK1 (109379916), AK8 (109382127), 109382734, AK5 (109383501), AK4 (109384948), 109388564, AK2 (109391478).
* [Enzyme]-cysteine + L-Cysteine => [Enzyme]-S-sulfanylcysteine. [Enzyme]-cysteine + L-Cysteine <=> [Enzyme]-S-sulfanylcysteine + L-Alanine (R07460, EC 2.8.1.7). Catalysed by cysteine desulfurase: NFS1 (109389620).
